Malonyl-CoA biosynthesis in Psilopogon haemacephalus

Class: Lipid metabolism. Proteins placed by automatic annotation (unreviewed entries).

Other members. Genes: Acac (PSIHAE_R07869, A0A7K9BQM3)
